pyrimidine deoxyribonucleotides de novo biosynthesis II

Organism: Lactuca sativa
Source: LettuceCyc enzyme list, placed on PMN pathways by enzyme name (computationally predicted pathway/genome database)

Reaction steps:
1. formate + CTP + H+ => dCTP + CO2 + H2O (EC 1.1.98.6; RXN0-723)
   no enzyme is linked to this step in the database
2. H+ + H2O + dCTP => ammonium + dUTP (EC 3.5.4.13; DCTP-DEAM-RXN)
   no enzyme is linked to this step in the database
3. formate + UTP + H+ => dUTP + CO2 + H2O (EC 1.1.98.6; RXN0-724)
   no enzyme is linked to this step in the database
4. dUTP + H2O => H+ + dUMP + diphosphate (EC 3.6.1.23, 3.6.1.9; DUTP-PYROP-RXN)
   enzyme: dUTP diphosphatase, encoded by LSAT_1_V5_GN_5_29181, LSAT_1_V5_GN_0_21921, LSAT_1_V5_GN_0_32861, LSAT_1_V5_GN_3_108461, LSAT_1_V5_GN_1_36861, LSAT_1_V5_GN_3_108481, LSAT_1_V5_GN_8_78860
   follows step 2
5. a 5,10-methylenetetrahydrofolate + dUMP => dTMP + a 7,8-dihydrofolate (EC 2.1.1.45; THYMIDYLATESYN-RXN)
   enzyme: thymidylate synthase, encoded by LSAT_1_V5_GN_4_185241, LSAT_1_V5_GN_5_119401, LSAT_1_V5_GN_4_93741, LSAT_1_V5_GN_9_108200
6. ATP + dTMP => ADP + dTDP (EC 2.7.4.12, 2.7.4.13, 2.7.4.9; DTMPKI-RXN)
   enzyme: dTMP kinase, encoded by LSAT_1_V5_GN_2_93800, LSAT_1_V5_GN_2_32401
7. ATP + dTDP => ADP + dTTP (EC 2.7.4.6; DTDPKIN-RXN)
   no enzyme is linked to this step in the database

Genes (13): LSAT_1_V5_GN_5_29181, LSAT_1_V5_GN_0_21921, LSAT_1_V5_GN_0_32861, LSAT_1_V5_GN_3_108461, LSAT_1_V5_GN_1_36861, LSAT_1_V5_GN_3_108481, LSAT_1_V5_GN_8_78860, LSAT_1_V5_GN_4_185241, LSAT_1_V5_GN_5_119401, LSAT_1_V5_GN_4_93741, LSAT_1_V5_GN_9_108200, LSAT_1_V5_GN_2_93800, LSAT_1_V5_GN_2_32401

Identifier: PWY-7187
Pathway class: Pyrimidine Deoxyribonucleotide De Novo Biosynthesis
Part of: superpathway of pyrimidine deoxyribonucleotides de novo biosynthesis (E. coli)
Linked pathways: dCTP -> pyrimidine deoxyribonucleotides de novo biosynthesis I
Evidence in the reference record: experimental
